Organism: Allium sativum
Source: MapMan bin assignment (PLAZA 5.0)

Preprophase microtubule organization (20):
Asa7G05101, Asa7G07183, Asa5G01482, Asa0G03506, Asa7G01659, Asa1G04556, Asa7G07059, Asa6G02371, Asa0G01608, Asa0G02311, Asa7G04791, Asa2G06700, Asa6G05372, Asa6G04527, Asa7G07184, Asa4G00778, Asa8G01738, Asa7G02429, Asa7G04793, Asa0G05044

Formation (30):
Asa0G01284, Asa2G00419, Asa2G02320, Asa2G03907, Asa2G05322, Asa2G05690, Asa3G02948, Asa3G02954, Asa3G04048, Asa3G04111, Asa4G01230, Asa4G03459, Asa4G03998, Asa5G00326, Asa5G00328, Asa6G00427, Asa6G02452, Asa6G02482, Asa6G03087, Asa6G03090, Asa6G03131, Asa7G00690, Asa7G02411, Asa7G03523, Asa7G04924,
Asa7G07004, Asa7G07612, Asa8G02768, Asa8G05879, Asa8G05927

Phragmoplast microtubule organization (15):
Asa5G00138, Asa8G00592, Asa8G00603, Asa2G04750, Asa4G04176, Asa2G07192, Asa4G00733, Asa3G03603, Asa4G05016, Asa8G02849, Asa4G01399, Asa7G00506, Asa4G00241, Asa8G00591, Asa3G02227

Phragmoplast disassembly (11):
Asa7G03854, Asa8G01262, Asa4G05120, Asa6G05810, Asa2G07429, Asa6G03565, Asa2G05393, Asa7G00751, Asa7G06319, Asa6G03970, Asa3G04742

Endoplasmic reticulum (ER) reorganisation (35):
Asa3G03808, Asa0G03958, Asa6G05843, Asa7G05688, Asa5G04858, Asa7G01480, Asa4G06057, Asa5G04849, Asa5G02931, Asa2G05377, Asa7G02978, Asa7G00916, Asa1G04023, Asa3G03645, Asa8G02992, Asa2G06488, Asa7G02346, Asa5G06050, Asa2G06480, Asa5G01787, Asa3G02080, Asa1G01056, Asa7G03083, Asa4G00464, Asa7G05968,
Asa2G03199, Asa5G04848, Asa4G01354, Asa5G04850, Asa7G04943, Asa0G03957, Asa0G04223, Asa1G00974, Asa3G04761, Asa7G02988

MapMan bin: Cell cycle organisation > cytokinesis
Identifier: 13.4
Parent bin: Cell cycle organisation
Child terms with annotated genes: Cell cycle organisation > cytokinesis > preprophase microtubule organization (20); Cell cycle organisation > cytokinesis > cell-plate formation (30); Cell cycle organisation > cytokinesis > phragmoplast microtubule organization (15); Cell cycle organisation > cytokinesis > phragmoplast disassembly (11); Cell cycle organisation > cytokinesis > endoplasmic reticulum (ER) reorganisation (35)
